L-serine biosynthesis in Vitrella brassicaformis

Class: Amino-acid biosynthesis. Proteins placed by automatic annotation (unreviewed entries).

Sub-pathway: L-serine from 3-phospho-D-glycerate
Step 1 of 3: phosphoglycerate dehydrogenase (EC 1.1.1.95). Genes: Vbra_11964 (A0A0G4EHX3), Vbra_15173 (A0A0G4FFJ6)
  (2R)-3-phosphoglycerate + NAD(+) = 3-phosphooxypyruvate + NADH + H(+) [RHEA:12641]
Step 2 of 3: phosphoserine transaminase (EC 2.6.1.52). Genes: Vbra_10799 (A0A0G4E854)
  O-phospho-L-serine + 2-oxoglutarate = 3-phosphooxypyruvate + L-glutamate [RHEA:14329]
  4-(phosphooxy)-L-threonine + 2-oxoglutarate = (R)-3-hydroxy-2-oxo-4-phosphooxybutanoate + L-glutamate [RHEA:16573]
